A KEGG organism pathway
Organism: Anthonomus grandis grandis (boll weevil) (Eukaryotes > Animals > Insects > Coleoptera)
Genes are placed on KEGG's reference pathway by orthology. The organism may not use every step.
Only part of this genome's gene assignments is listed here.

[Reaction sequence 1]
1) Palmitoyl-CoA => 3-Dehydrosphinganine. Palmitoyl-CoA + L-Serine <=> 3-Dehydrosphinganine + CoA + CO2 (R01281, EC 2.3.1.50). Catalysed by serine palmitoyltransferase: lace (126736651), Spt-I (126745025).
2) 3-Dehydrosphinganine => Sphinganine. Sphinganine + NADP+ <=> 3-Dehydrosphinganine + NADPH + H+ (R02978, EC 1.1.1.102). Catalysed by 3-dehydrosphinganine reductase: 126740741.
3) Sphinganine => Dihydroceramide. Acyl-CoA + Sphinganine <=> CoA + Dihydroceramide (R06517, EC 2.3.1.291). Catalysed by sphingoid base N-palmitoyltransferase: 126740209.
4) Dihydroceramide => N-Acylsphingosine. Dihydroceramide + 2 Ferrocytochrome b5 + Oxygen + 2 H+ <=> N-Acylsphingosine + 2 Ferricytochrome b5 + 2 H2O (R06519, EC 1.14.19.17). Catalysed by sphingolipid 4-desaturase/C4-monooxygenase: ifc (126733653).
5) N-Acylsphingosine => Sphingosine. N-Acylsphingosine + H2O <=> Fatty acid + Sphingosine (R01494, EC 3.5.1.23). Catalysed by neutral ceramidase: 126734603.

[Reaction sequence 2]
1) Sphingosine => Sphingosine 1-phosphate. Sphingosine + ATP <=> Sphingosine 1-phosphate + ADP (R01926, EC 2.7.1.91). Catalysed by sphingosine kinase: 126747160.
2) Sphingosine 1-phosphate => Ethanolamine phosphate. Sphingosine 1-phosphate <=> Ethanolamine phosphate + Hexadecenal (R06516, EC 4.1.2.27). Catalysed by sphinganine-1-phosphate aldolase: 126735128.

[Further reactions]
- N-Acylsphingosine => Glucosylceramide. UDP-glucose + N-Acylsphingosine <=> UDP + Glucosylceramide (R01497, EC 2.4.1.80). Catalysed by ceramide glucosyltransferase: 126748720.
- Dihydroceramide => Sphinganine. Dihydroceramide + H2O <=> Fatty acid + Sphinganine (R06518, EC 3.5.1.23). Catalysed by neutral ceramidase: 126734603.
- Sphinganine => Sphinganine 1-phosphate. ATP + Sphinganine <=> ADP + Sphinganine 1-phosphate (R02976, EC 2.7.1.91). Catalysed by sphingosine kinase: 126747160.
- Sphinganine 1-phosphate => Ethanolamine phosphate. Sphinganine 1-phosphate <=> Ethanolamine phosphate + Hexadecanal (R02464, EC 4.1.2.27). Catalysed by sphinganine-1-phosphate aldolase: 126735128.
- Sphinganine 1-phosphate => Sphinganine. Sphinganine 1-phosphate + H2O <=> Sphinganine + Orthophosphate (R06520, EC 3.1.3.4). Catalysed by phospholipid phosphatase: 126735264; sphingosine-1-phosphate phosphotase 2: 126749020.
- Phytoceramide => Phytosphingosine. Phytoceramide + H2O <=> Fatty acid + Phytosphingosine (R06528, EC 3.5.1.23). Catalysed by neutral ceramidase: 126734603.
- N-Acylsphingosine => Ceramide 1-phosphate. ATP + N-Acylsphingosine <=> ADP + Ceramide 1-phosphate (R01495, EC 2.7.1.138). Catalysed by ceramide kinase: 126748418.
- Ceramide 1-phosphate => N-Acylsphingosine. Ceramide 1-phosphate + H2O <=> N-Acylsphingosine + Orthophosphate (R06522, EC 3.1.3.4). Catalysed by phospholipid phosphatase: 126735264; sphingosine-1-phosphate phosphotase 2: 126749020.
- N-Acylsphingosine => Ceramide phosphoethanolamine. CDP-ethanolamine + N-Acylsphingosine <=> CMP + Ceramide phosphoethanolamine (R01503, EC 2.7.8.48). Catalysed by ceramide phosphoethanolamine synthase: Cpes (126735409).
- Sphingomyelin => N-Acylsphingosine. Sphingomyelin + H2O <=> N-Acylsphingosine + Choline phosphate (R02541, EC 3.1.4.12). Catalysed by sphingomyelin phosphodiesterase: 126737705, 126747630; sphingomyelin phosphodiesterase 2: 126734937; sphingomyelin phosphodiesterase 4: 126746482.
- N-Acylsphingosine <=> Sphingomyelin. N-Acylsphingosine + Phosphatidylcholine <=> Sphingomyelin + 1,2-Diacyl-sn-glycerol (R08969, EC 2.7.8.27). Catalysed by sphingomyelin synthase / ceramide phosphoethanolamine synthase / phosphatidylethanolamine phospholipase C: 126750301.
- N-Acylsphingosine => Ceramide phosphoethanolamine. Phosphatidylethanolamine + N-Acylsphingosine <=> Ceramide phosphoethanolamine + 1,2-Diacyl-sn-glycerol (R13541, EC 2.7.8.48). Catalysed by sphingomyelin synthase / ceramide phosphoethanolamine synthase / phosphatidylethanolamine phospholipase C: 126750301; ceramide phosphoethanolamine synthase / phosphatidylethanolamine phospholipase C: 126740580.
- Sphingosine => N-Acylsphingosine. Acyl-CoA + Sphingosine <=> CoA + N-Acylsphingosine (R01496, EC 2.3.1.291). Catalysed by sphingoid base N-palmitoyltransferase: 126740209.
- Glucosylceramide => N-Acylsphingosine. Glucosylceramide + H2O <=> D-Glucose + N-Acylsphingosine (R01498, EC 3.2.1.45). Catalysed by glucosylceramidase: 126744733, 126744734; non-lysosomal glucosylceramidase: 126742694.
- Gangliotriaosylceramide-II3 sulfate => Lactosylceramide sulfate. Gangliotriaosylceramide-II3 sulfate + H2O <=> Lactosylceramide sulfate + N-Acetyl-D-galactosamine (R12963, EC 3.2.1.52). Catalysed by hexosaminidase: 126734099, 126734232, Hexo1 (126738386), Hexo2 (126748288), 126750721.
- Sphingosine 1-phosphate => Sphingosine. Sphingosine 1-phosphate + H2O <=> Sphingosine + Orthophosphate (R06521, EC 3.1.3.4). Catalysed by phospholipid phosphatase: 126735264; sphingosine-1-phosphate phosphotase 2: 126749020.
- Globoside => alpha-D-Galactosyl-(1->4)-beta-D-galactosyl-(1->4)-beta-D-glucosyl-(1<->1)-ceramide. alpha-D-Galactosyl-(1->4)-beta-D-galactosyl-(1->4)-beta-D-glucosyl-(1<->1)-ceramide + N-Acetyl-D-galactosamine <=> Globoside + H2O (R04184, EC 3.2.1.52). Catalysed by hexosaminidase: 126734099, 126734232, Hexo1, Hexo2, 126750721.
- N-Acetyl-D-galactosaminyl-(N-acetylneuraminyl)-D-galactosyl-D-glucosylceramide => GM3. N-Acetyl-D-galactosaminyl-(N-acetylneuraminyl)-D-galactosyl-D-glucosylceramide + H2O <=> GM3 + N-Acetyl-D-galactosamine (R04586, EC 3.2.1.52). Catalysed by hexosaminidase: 126734099, 126734232, Hexo1, Hexo2, 126750721.
- GA2 => Lactosylceramide. GA2 + H2O <=> Lactosylceramide + N-Acetyl-D-galactosamine (R03492, EC 3.2.1.52). Catalysed by hexosaminidase: 126734099, 126734232, Hexo1, Hexo2, 126750721.
- D-Glucosylsphingosine => Sphingosine. D-Glucosylsphingosine + H2O <=> D-Glucose + Sphingosine (R13178, EC 3.2.1.45). Catalysed by glucosylceramidase: 126744733, 126744734; non-lysosomal glucosylceramidase: 126742694.

The pathway described above: Sphingolipid metabolism - Anthonomus grandis grandis (boll weevil)
KEGG pathway agrg00600
Class: Metabolism > Lipid metabolism

[Modules complete in this genome]
- Sphingosine biosynthesis (M00099)
- Sphingosine degradation (M00100)
- Ceramide biosynthesis (M00094)
